Pathway: Non-alcoholic fatty liver disease - Cervus canadensis (wapiti)
KEGG pathway ccad04932
Organism: Cervus canadensis (wapiti) (Eukaryotes > Animals > Mammals > Artiodactyla)
Genes are placed on KEGG's reference pathway by orthology. The organism may not use every step.
Class: Human Diseases > Endocrine and metabolic disease

Interactions and regulation (reference wiring, genes placed by orthology)
- TNF activates TNFRSF1A.
- TNFRSF1A indirectly activates NFKB1/RELA.
- NFKB1/RELA induces expression of IL6.
- IL6 activates IL6R.
- IL6R indirectly induces expression of SOCS3.
- SOCS3 inhibits IRS1/IRS2.
- IRS1/IRS2 activates PIK3CA group (PIK3CA, PIK3CD, PIK3R3, PIK3R2, PIK3R1, 122445271 [PIK3CA_B_D]).
- PIK3CA group indirectly activates AKT2/AKT3/AKT1.
- AKT2/AKT3/AKT1 inhibits GSK3A/GSK3B by phosphorylation.
- INS activates INSR.
- INSR activates IRS1/IRS2.
- LEP activates LEPR.
- LEPR indirectly activates PRKAA2 group (PRKAA2, PRKAA1, PRKAB1, PRKAB2, PRKAG3, PRKAG1, PRKAG2).
- D-Glucose activates MLXIP/MLXIPL/MLX.
- MLXIP/MLXIPL/MLX induces expression of PKLR.
- NR1H3 binds RXRA.
- The complex of NR1H3 + RXRA induces expression of SREBF1.
- ADIPOQ activates ADIPOR2/ADIPOR1.
- ADIPOQ indirectly activates PPARA.
- ADIPOR2/ADIPOR1 indirectly activates PRKAA2 group.
- PPARA binds RXRA.
- Fatty acid indirectly activates PPARA, CDC42, RAC1/122448567 [RAC1], TNF, ERN1 and EIF2AK3.
- Fatty acid activates FASLG.
- TNF indirectly activates MAPK10/MAPK9/MAPK8.
- MAPK10/MAPK9/MAPK8 activates ITCH by phosphorylation.
- ITCH indirectly activates CASP8.
- CASP8 activates BID.
- BID indirectly activates 122432475 [CYC] group (122432475 [CYC], 122434040 [CYC], 122435448 [CYC], 122436938 [CYC], 122438479 [CYC], 122440592 [CYC], 122443337 [CYC], 122444772 [CYC], 122453615 [CYC], 122454513 [CYC]).
- 122432475 [CYC] group indirectly activates CASP3 and CASP7.
- RAC1/122448567 [RAC1] activates MAP3K11.
- MAP3K11 indirectly activates MAPK10/MAPK9/MAPK8.
- MAPK10/MAPK9/MAPK8 activates FOS/JUN.
- CDC42 activates MAP3K11.
- EIF2AK3 phosphorylates EIF2S1/122440684 [EIF2S1].
- EIF2S1/122440684 [EIF2S1] activates ATF4/122444829 [ATF4].
- ATF4/122444829 [ATF4] activates DDIT3.
- DDIT3 activates BCL2L11.
- BCL2L11 activates BAX.
- ERN1 activates TRAF2 and XBP1.
- XBP1 induces expression of CEBPA.
- TRAF2 activates MAP3K5 and IKBKB.
- MAP3K5 activates MAPK10/MAPK9/MAPK8.
- IKBKB activates NFKB1/RELA.
- NFKB1/RELA induces expression of IL1A/IL1B and TNF.
- FASLG activates FAS.
- FAS indirectly activates CASP8.

Genes
- SDHA (122454570): succinate dehydrogenase [ubiquinone] flavoprotein subunit, mitochondrial [K00234; EC 1.3.5.1]
- SDHB (122426359): succinate dehydrogenase [ubiquinone] iron-sulfur subunit, mitochondrial [K00235; EC 1.3.5.1]
- 122427289: LOW QUALITY PROTEIN: succinate dehydrogenase [ubiquinone] iron-sulfur subunit [K00235; EC 1.3.5.1]
- SDHC (122430311): succinate dehydrogenase cytochrome b560 subunit, mitochondrial [K00236]
- 122447513: succinate dehydrogenase cytochrome b560 subunit [K00236]
- 122453259: succinate dehydrogenase cytochrome b560 subunit [K00236]
- SDHD (122449644): succinate dehydrogenase [ubiquinone] cytochrome b small subunit, mitochondrial [K00237]
- 122453299: succinate dehydrogenase [ubiquinone] cytochrome b small subunit [K00237]
- 122453300: succinate dehydrogenase [ubiquinone] cytochrome b small subunit [K00237]
- 122420886: cytochrome b-c1 complex subunit Rieske [K00411; EC 7.1.1.8]
- CYTB (59433146): cytochrome b [K00412]
- 122451456: cytochrome c1 [K00413]
- 122424937: cytochrome b-c1 complex subunit 1 [K00414]
- 122432998: cytochrome b-c1 complex subunit 2 [K00415]
- 122445477: LOW QUALITY PROTEIN: cytochrome b-c1 complex subunit 2 [K00415]
- 122425616: cytochrome b-c1 complex subunit 6 [K00416]
- 122437032: cytochrome b-c1 complex subunit 6 [K00416]
- 122439251: cytochrome b-c1 complex subunit 6 [K00416]
- 122423806: cytochrome b-c1 complex subunit 7-like [K00417]
- 122441814: cytochrome b-c1 complex subunit 7-like [K00417]
- 122450812: cytochrome b-c1 complex subunit 7 [K00417]
- 122451168: cytochrome b-c1 complex subunit 7-like [K00417]
- 122439933: cytochrome b-c1 complex subunit 8 [K00418]
- 122421203: cytochrome b-c1 complex subunit 9 [K00419]
- 122439947: cytochrome b-c1 complex subunit 10 [K00420]
- PIK3CA (122444906): phosphatidylinositol 4,5-bisphosphate 3-kinase catalytic subunit alpha isoform [K00922; EC 2.7.1.153]
- 122445271: phosphatidylinositol 4 [K00922; EC 2.7.1.153]
- PIK3CD (122451688): phosphatidylinositol 4,5-bisphosphate 3-kinase catalytic subunit delta isoform isoform X1 [K00922; EC 2.7.1.153]
- BAX (122421035): apoptosis regulator BAX isoform X1 [K02159]
- CASP3 (122432443): caspase-3 isoform X1 [K02187; EC 3.4.22.56]
- COX1 (59433137): cytochrome c oxidase subunit I [K02256; EC 7.1.1.9]
- COX2 (59433139): cytochrome c oxidase subunit II [K02261]
- COX3 (59433120): cytochrome c oxidase subunit III [K02262]
- 122420491: cytochrome c oxidase subunit 4 isoform 1 [K02263]
- 122448767: cytochrome c oxidase subunit 4 isoform 2 [K02263]
- 122455265: cytochrome c oxidase subunit 5A [K02264]
- 122434949: cytochrome c oxidase subunit 5B [K02265]
- 122441380: cytochrome c oxidase subunit 5B [K02265]
- 122451077: cytochrome c oxidase subunit 5B [K02265]
- 122422557: cytochrome c oxidase subunit 6A1 [K02266]
- 122433259: cytochrome c oxidase subunit 6A2 [K02266]
- 122420930: cytochrome c oxidase subunit 6B2 [K02267]
- 122421476: cytochrome c oxidase subunit 6B1 [K02267]
- 122451325: cytochrome c oxidase subunit 6C [K02268]
- 122421478: cytochrome c oxidase subunit 7A1 [K02270]
- 122422560: cytochrome c oxidase subunit 7A2 [K02270]
- 122422583: cytochrome c oxidase subunit 7A2 [K02270]
- 122426825: cytochrome c oxidase subunit 7A2 [K02270]
- 122428957: cytochrome c oxidase subunit 7A2 [K02270]
- COX7A2L (122441612): cytochrome c oxidase subunit 7A-related protein [K02270]
- 122447978: cytochrome c oxidase subunit 7A2 [K02270]
- 122453780: cytochrome c oxidase subunit 7A2 [K02270]
- 122422191: cytochrome c oxidase subunit 7B2 [K02271]
- 122427709: cytochrome c oxidase subunit 7B [K02271]
- 122435324: cytochrome c oxidase subunit 7B [K02271]
- 122444030: cytochrome c oxidase subunit 7B [K02271]
- 122423440: cytochrome c oxidase subunit 7C [K02272]
- 122424390: cytochrome c oxidase subunit 7C [K02272]
- 122425524: cytochrome c oxidase subunit 7C [K02272]
- 122428229: cytochrome c oxidase subunit 7C [K02272]
- 122434662: cytochrome c oxidase subunit 7C [K02272]
- 122439556: cytochrome c oxidase subunit 7C [K02272]
- 122439557: cytochrome c oxidase subunit 7C [K02272]
- 122442248: cytochrome c oxidase subunit 7C [K02272]
- 122448012: cytochrome c oxidase subunit 7C [K02272]
- 122448035: cytochrome c oxidase subunit 7C [K02272]
- 122450590: cytochrome c oxidase subunit 7C [K02272]
- 122419635: cytochrome c oxidase subunit 8C [K02273]
- 122431334: cytochrome c oxidase subunit 8A [K02273]
- NFKB1 (122422050): nuclear factor NF-kappa-B p105 subunit isoform X1 [K02580]
- PIK3R3 (122437038): phosphatidylinositol 3-kinase regulatory subunit gamma isoform X1 [K02649]
- PIK3R2 (122440740): LOW QUALITY PROTEIN: phosphatidylinositol 3-kinase regulatory subunit beta [K02649]
- PIK3R1 (122454626): phosphatidylinositol 3-kinase regulatory subunit alpha isoform X1 [K02649]
- GSK3B (122445589): glycogen synthase kinase-3 beta isoform X1 [K03083; EC 2.7.11.26]
- TNF (122430072): tumor necrosis factor [K03156]
- TNFRSF1A (122423229): tumor necrosis factor receptor superfamily member 1A isoform X1 [K03158]
- TRAF2 (122442423): TNF receptor-associated factor 2 [K03173; EC 2.3.2.27]
- 122440684: LOW QUALITY PROTEIN: eukaryotic translation initiation factor 2 subunit 1-like [K03237]
- EIF2S1 (122443773): eukaryotic translation initiation factor 2 subunit 1 [K03237]
- NDUFS1 (122426201): NADH-ubiquinone oxidoreductase 75 kDa subunit, mitochondrial [K03934; EC 7.1.1.2]
- NDUFS2 (122430438): NADH dehydrogenase [ubiquinone] iron-sulfur protein 2, mitochondrial [K03935; EC 7.1.1.2]
- NDUFS3 (122449338): NADH dehydrogenase [ubiquinone] iron-sulfur protein 3, mitochondrial [K03936; EC 7.1.1.2]
- NDUFS4 (122454277): NADH dehydrogenase [ubiquinone] iron-sulfur protein 4, mitochondrial [K03937]
- NDUFS5 (122437187): NADH dehydrogenase [ubiquinone] iron-sulfur protein 5 [K03938]
- NDUFS6 (122454390): NADH dehydrogenase [ubiquinone] iron-sulfur protein 6, mitochondrial [K03939]
- NDUFS7 (122439962): NADH dehydrogenase [ubiquinone] iron-sulfur protein 7, mitochondrial isoform X1 [K03940; EC 7.1.1.2]
- NDUFS8 (122431249): NADH dehydrogenase [ubiquinone] iron-sulfur protein 8, mitochondrial [K03941; EC 7.1.1.2]
- NDUFV1 (122431141): NADH dehydrogenase [ubiquinone] flavoprotein 1, mitochondrial [K03942; EC 7.1.1.2]
- 122421989: NADH dehydrogenase [ubiquinone] flavoprotein 2 [K03943; EC 7.1.1.2]
- NDUFV2 (122425704): NADH dehydrogenase [ubiquinone] flavoprotein 2, mitochondrial [K03943; EC 7.1.1.2]
- 122439648: NADH dehydrogenase [ubiquinone] flavoprotein 2 [K03943; EC 7.1.1.2]
- NDUFV3 (122445384): NADH dehydrogenase [ubiquinone] flavoprotein 3, mitochondrial isoform X1 [K03944]
- 122434193: NADH dehydrogenase [ubiquinone] 1 alpha subcomplex subunit 1-like [K03945]
- NDUFA1 (122435278): NADH dehydrogenase [ubiquinone] 1 alpha subcomplex subunit 1 [K03945]
- 122446206: NADH dehydrogenase [ubiquinone] 1 alpha subcomplex subunit 1 [K03945]
- NDUFA2 (122439822): NADH dehydrogenase [ubiquinone] 1 alpha subcomplex subunit 2 isoform X1 [K03946]
- NDUFA3 (122421167): NADH dehydrogenase [ubiquinone] 1 alpha subcomplex subunit 3 [K03947]
- 122437046: NADH dehydrogenase [ubiquinone] 1 alpha subcomplex subunit 3-like [K03947]
- 122450819: NADH dehydrogenase [ubiquinone] 1 alpha subcomplex subunit 3-like [K03947]
- COXFA4L2 (122427449): NADH dehydrogenase [ubiquinone] 1 alpha subcomplex subunit 4-like 2 [K03948]
- 122432478: cytochrome c oxidase subunit NDUFA4-like [K03948]
- 122433568: cytochrome c oxidase subunit NDUFA4-like [K03948]
- COXFA4 (122438143): cytochrome c oxidase subunit NDUFA4 [K03948]
- 122449198: cytochrome c oxidase subunit NDUFA4-like [K03948]
- 122450395: cytochrome c oxidase subunit NDUFA4 [K03948]
- NDUFA5 (122438590): NADH dehydrogenase [ubiquinone] 1 alpha subcomplex subunit 5 isoform X1 [K03949]
- 122453228: NADH dehydrogenase [ubiquinone] 1 alpha subcomplex subunit 5 [K03949]
- NDUFA6 (122423357): NADH dehydrogenase [ubiquinone] 1 alpha subcomplex subunit 6 [K03950]
- NDUFA7 (122440332): NADH dehydrogenase [ubiquinone] 1 alpha subcomplex subunit 7 [K03951]
- NDUFA8 (122442112): NADH dehydrogenase [ubiquinone] 1 alpha subcomplex subunit 8 [K03952]
- NDUFA9 (122423628): NADH dehydrogenase [ubiquinone] 1 alpha subcomplex subunit 9, mitochondrial [K03953]
- NDUFA10 (122437317): NADH dehydrogenase [ubiquinone] 1 alpha subcomplex subunit 10, mitochondrial [K03954]
- NDUFA11 (122440280): NADH dehydrogenase [ubiquinone] 1 alpha subcomplex subunit 11 [K03956]
- 122424053: NADH dehydrogenase [ubiquinone] 1 beta subcomplex subunit 1-like [K03957]
- 122434670: LOW QUALITY PROTEIN: NADH dehydrogenase [ubiquinone] 1 beta subcomplex subunit 1-like [K03957]
- NDUFB1 (122455060): NADH dehydrogenase [ubiquinone] 1 beta subcomplex subunit 1 [K03957]
- NDUFB2 (122438724): NADH dehydrogenase [ubiquinone] 1 beta subcomplex subunit 2, mitochondrial [K03958]
- NDUFB3 (122426862): NADH dehydrogenase [ubiquinone] 1 beta subcomplex subunit 3 isoform X1 [K03959]
- NDUFB4 (122445595): NADH dehydrogenase [ubiquinone] 1 beta subcomplex subunit 4 [K03960]
- NDUFB5 (122444903): NADH dehydrogenase [ubiquinone] 1 beta subcomplex subunit 5, mitochondrial isoform X1 [K03961]
- NDUFB6 (122453334): NADH dehydrogenase [ubiquinone] 1 beta subcomplex subunit 6 isoform X1 [K03962]
- NDUFB7 (122440564): NADH dehydrogenase [ubiquinone] 1 beta subcomplex subunit 7 [K03963]
- NDUFB8 (122446042): NADH dehydrogenase [ubiquinone] 1 beta subcomplex subunit 8, mitochondrial isoform X1 [K03964]
- NDUFB9 (122451002): NADH dehydrogenase [ubiquinone] 1 beta subcomplex subunit 9 [K03965]
- NDUFB10 (122433010): NADH dehydrogenase [ubiquinone] 1 beta subcomplex subunit 10 [K03966]
- 122445960: NADH dehydrogenase [ubiquinone] 1 subunit C1 [K03967]
- NDUFC1 (122452454): NADH dehydrogenase [ubiquinone] 1 subunit C1, mitochondrial isoform X1 [K03967]
- ATF4 (122423084): cyclic AMP-dependent transcription factor ATF-4 [K04374]
- 122444829: cyclic AMP-dependent transcription factor ATF-4 [K04374]
- FOS (122443873): proto-oncogene C-Fos [K04379]
- IL1A (122442617): interleukin-1 alpha [K04383]
- FASLG (122452409): tumor necrosis factor ligand superfamily member 6 [K04389]
- FAS (122446181): tumor necrosis factor receptor superfamily member 6 isoform X1 [K04390]
- RAC1 (122433321): ras-related C3 botulinum toxin substrate 1 isoform X1 [K04392]
- 122448567: ras-related C3 botulinum toxin substrate 1-like [K04392]
- CDC42 (122426807): cell division control protein 42 homolog isoform X1 [K04393]
- CASP7 (122446263): caspase-7 isoform X1 [K04397; EC 3.4.22.60]
- CASP8 (122426570): caspase-8 [K04398; EC 3.4.22.61]
- MAP3K11 (122430632): mitogen-activated protein kinase kinase kinase 11 [K04419; EC 2.7.11.25]
- MAP3K5 (122433913): mitogen-activated protein kinase kinase kinase 5 [K04426; EC 2.7.11.25]
- MAPK10 (122428339): mitogen-activated protein kinase 10 isoform X1 [K04440; EC 2.7.11.24]
- MAPK9 (122440572): mitogen-activated protein kinase 9 isoform X1 [K04440; EC 2.7.11.24]
- MAPK8 (122446321): mitogen-activated protein kinase 8 isoform X1 [K04440; EC 2.7.11.24]
- MAPK12 (122423529): mitogen-activated protein kinase 12 [K04441; EC 2.7.11.24]
- MAPK11 (122423531): mitogen-activated protein kinase 11 [K04441; EC 2.7.11.24]
- MAPK14 (122429123): mitogen-activated protein kinase 14 isoform X1 [K04441; EC 2.7.11.24]
- MAPK13 (122429963): mitogen-activated protein kinase 13 [K04441; EC 2.7.11.24]
- JUN (122436906): transcription factor AP-1 [K04448]
- DDIT3 (122427416): DNA damage-inducible transcript 3 protein [K04452]
- AKT2 (122420500): RAC-beta serine/threonine-protein kinase [K04456; EC 2.7.11.1]
- AKT3 (122452448): RAC-gamma serine/threonine-protein kinase isoform X1 [K04456; EC 2.7.11.1]
- AKT1 (122455107): RAC-alpha serine/threonine-protein kinase [K04456; EC 2.7.11.1]
- IL1B (122441784): interleukin-1 beta [K04519]
- INS (122430981): insulin [K04526]
- INSR (122440366): insulin receptor isoform X1 [K04527; EC 2.7.10.1]
- SOCS3 (122437683): suppressor of cytokine signaling 3 [K04696]
- BID (122423034): BH3-interacting domain death agonist isoform X1 [K04726]
- RELA (122430633): transcription factor p65 isoform X1 [K04735]
- IL6R (122432986): interleukin-6 receptor subunit alpha [K05055]
- LEPR (122436864): leptin receptor [K05062]
- IL6 (122438196): interleukin-6 [K05405]
- LEP (122438607): leptin isoform X1 [K05424]
- ITCH (122448821): E3 ubiquitin-protein ligase Itchy homolog isoform X1 [K05632; EC 2.3.2.26]
- IRS2 (122447361): insulin receptor substrate 2 [K07187]
- SREBF1 (122443889): sterol regulatory element-binding transcription factor 1 [K07197]
- PRKAA2 (122436917): 5'-AMP-activated protein kinase catalytic subunit alpha-2 isoform X1 [K07198; EC 2.7.11.31]
- PRKAA1 (122454166): 5'-AMP-activated protein kinase catalytic subunit alpha-1 isoform X1 [K07198; EC 2.7.11.31]
- PRKAB1 (122423371): 5'-AMP-activated protein kinase subunit beta-1 [K07199]
- PRKAB2 (122435126): 5'-AMP-activated protein kinase subunit beta-2 isoform X1 [K07199]
- PRKAG3 (122426666): 5'-AMP-activated protein kinase subunit gamma-3 isoform X1 [K07200]
- PRKAG1 (122427653): 5'-AMP-activated protein kinase subunit gamma-1 [K07200]
- PRKAG2 (122438890): 5'-AMP-activated protein kinase subunit gamma-2 isoform X1 [K07200]
- IKBKB (122432633): inhibitor of nuclear factor kappa-B kinase subunit beta isoform X1 [K07209; EC 2.7.11.10]
- PPARA (122423281): peroxisome proliferator-activated receptor alpha [K07294]
- ADIPOQ (122444812): adiponectin isoform X1 [K07296]
- ADIPOR2 (122423388): adiponectin receptor protein 2 isoform X1 [K07297]
- ADIPOR1 (122451978): adiponectin receptor protein 1 [K07297]
- 122446540: cytochrome P450 2E1 [K07415; EC 1.14.14.-]
- RXRA (122442371): retinoic acid receptor RXR-alpha isoform X1 [K08524]
- PPARG (122424564): peroxisome proliferator-activated receptor gamma isoform X1 [K08530]
- NR1H3 (122450467): liver X receptor alpha [K08536]
- 122432475: cytochrome c-like [K08738]
- 122434040: cytochrome c [K08738]
- 122435448: cytochrome c [K08738]
- 122436938: cytochrome c-like [K08738]
- 122438479: cytochrome c [K08738]
- 122440592: cytochrome c [K08738]
- 122443337: cytochrome c-like [K08738]
- 122444772: cytochrome c-like [K08738]
- 122453615: cytochrome c [K08738]
- 122454513: cytochrome c-like [K08738]
- GSK3A (122420194): glycogen synthase kinase-3 alpha isoform X1 [K08822; EC 2.7.11.26]
- ERN1 (122439524): serine/threonine-protein kinase/endoribonuclease IRE1 isoform X1 [K08852; EC 2.7.11.1, 3.1.26.-]
- EIF2AK3 (122441770): eukaryotic translation initiation factor 2-alpha kinase 3 [K08860; EC 2.7.11.1]
- XBP1 (122421504): LOW QUALITY PROTEIN: X-box-binding protein 1 [K09027]
- CEBPA (122421192): CCAAT/enhancer binding protein (C/EBP), alpha [K09055]
- MLXIP (122423984): MAX-like protein X [K09113]
- MLXIPL (122433400): MAX-like protein X [K09113]
- MLX (122441521): MAX-like protein X [K09113]
- CXCL8 (122428451): interleukin-8 [K10030]
- 122428482: C-X-C motif chemokine 15-like isoform X1 [K10030]
- NDUFB11 (122434584): NADH dehydrogenase [ubiquinone] 1 beta subcomplex subunit 11, mitochondrial [K11351]
- NDUFA12 (122427505): NADH dehydrogenase [ubiquinone] 1 alpha subcomplex subunit 12 isoform X1 [K11352]
- NDUFA13 (122440796): NADH dehydrogenase [ubiquinone] 1 alpha subcomplex subunit 13 [K11353]
- PKLR (122432517): pyruvate kinase PKLR isoform X1 [K12406; EC 2.7.1.40]
- TGFB1 (122420314): transforming growth factor beta-1 proprotein [K13375]
- IRS1 (122426865): insulin receptor substrate 1 [K16172]
- BCL2L11 (122441336): bcl-2-like protein 11 isoform X1 [K16341]
